Glycerophospholipid metabolism in Helicobacter muridarum

Class: Membrane lipid metabolism. Proteins placed by automatic annotation (unreviewed entries).

Member: glycerol-3-phosphate dehydrogenase [NAD(P)(+)] (EC 1.1.1.94); glycerol-3-phosphate dehydrogenase (NAD(+)) (EC 1.1.1.8). Genes: gpsA (NCTC12714_00510, A0A099TZ86)
  sn-glycerol 3-phosphate + NAD(+) = dihydroxyacetone phosphate + NADH + H(+) [RHEA:11092]
  sn-glycerol 3-phosphate + NADP(+) = dihydroxyacetone phosphate + NADPH + H(+) [RHEA:11096]
